A KEGG organism pathway
Organism: Anolis carolinensis (green anole) (Eukaryotes > Animals > Reptiles > Squamata)
Derived from the reference map by orthology, which does not show that the pathway is active here.

Reaction sequence 1
(1) Uracil <=> 5,6-Dihydrouracil. 5,6-Dihydrouracil + NADP+ <=> Uracil + NADPH + H+ (R00978, EC 1.3.1.2). Catalysed by dihydropyrimidine dehydrogenase (NADP+): dpyd (100566998).
(2) 5,6-Dihydrouracil <=> 3-Ureidopropionate. 5,6-Dihydrouracil + H2O <=> 3-Ureidopropionate (R02269, EC 3.5.2.2). Catalysed by dihydropyrimidinase: dpys (100564448).
(3) 3-Ureidopropionate => beta-Alanine. 3-Ureidopropionate + H2O <=> beta-Alanine + CO2 + Ammonia (R00905, EC 3.5.1.6). Catalysed by beta-ureidopropionase: upb1 (100554981).
(4) New starting compound: Thymine <=> (R)-5,6-Dihydrothymine. (R)-5,6-Dihydrothymine + NADP+ <=> Thymine + NADPH + H+ (R01415, EC 1.3.1.2). Catalysed by dihydropyrimidine dehydrogenase (NADP+): dpyd.
(5) (R)-5,6-Dihydrothymine <=> (R)-3-Ureidoisobutyrate. (R)-5,6-Dihydrothymine + H2O <=> (R)-3-Ureidoisobutyrate (R03055, EC 3.5.2.2). Catalysed by dihydropyrimidinase: dpys.
(6) (R)-3-Ureidoisobutyrate => (R)-3-Amino-2-methylpropanoate. (R)-3-Ureidoisobutyrate + H2O <=> (R)-3-Amino-2-methylpropanoate + CO2 + Ammonia (R04666, EC 3.5.1.6). Catalysed by beta-ureidopropionase: upb1.

Reaction sequence 2
(1) UDP => dUDP. dUDP + Thioredoxin disulfide + H2O <=> Thioredoxin + UDP (R02018, EC 1.17.4.1). Catalysed by ribonucleoside-diphosphate reductase subunit M1: rrm1 (100562780); ribonucleoside-diphosphate reductase subunit M2: rrm2b (100566226), rrm2 (100568029).
(2) dUDP <=> dUTP. ATP + dUDP <=> ADP + dUTP (R02331, EC 2.7.4.6). Catalysed by nucleoside-diphosphate kinase: nme6 (100559364), nme4 (100561722), nme1 (100562210), 100562413, nme7 (100565822), nme3 (100567225); adenylate/nucleoside-diphosphate kinase: ak9 (100563321).
(3) dUTP => dUMP. dUTP + H2O <=> dUMP + Diphosphate (R02100, EC 3.6.1.23). Catalysed by dUTP diphosphatase: dut (100557203).
(4) dUMP => dTMP. dUMP + 5,10-Methylenetetrahydrofolate <=> Dihydrofolate + dTMP (R02101, EC 2.1.1.45). Catalysed by thymidylate synthase: tyms (100559060).
(5) dTMP => dTDP. ATP + dTMP <=> ADP + dTDP (R02094, EC 2.7.4.9). Catalysed by dTMP kinase: dtymk (100553633).
(6) dTDP <=> dTTP. ATP + dTDP <=> ADP + dTTP (R02093, EC 2.7.4.6). Catalysed by nucleoside-diphosphate kinase: nme6, nme4, nme1, 100562413, nme7, nme3; adenylate/nucleoside-diphosphate kinase: ak9.

Reaction sequence 3
(1) UMP <=> UDP. ATP + UMP <=> ADP + UDP (R00158, EC 2.7.4.14). Catalysed by UMP-CMP kinase: cmpk1 (100562095); UMP-CMP kinase 2, mitochondrial: cmpk2 (100565288).
(2) UDP <=> UTP. ATP + UDP <=> ADP + UTP (R00156, EC 2.7.4.6). Catalysed by nucleoside-diphosphate kinase: nme6, nme4, nme1, 100562413, nme7, nme3; adenylate/nucleoside-diphosphate kinase: ak9.
(3) UTP => CTP. ATP + UTP + Ammonia <=> ADP + Orthophosphate + CTP (R00571, EC 6.3.4.2). Catalysed by CTP synthase: ctps1 (100553732), ctps2 (100555789). Alternatively: ATP + UTP + L-Glutamine + H2O <=> ADP + Orthophosphate + CTP + L-Glutamate (R00573, EC 6.3.4.2). Catalysed by CTP synthase: ctps1, ctps2.
(4) CTP <=> CDP. ATP + CDP <=> ADP + CTP (R00570, EC 2.7.4.6). Catalysed by nucleoside-diphosphate kinase: nme6, nme4, nme1, 100562413, nme7, nme3; adenylate/nucleoside-diphosphate kinase: ak9.

Reaction sequence 4
(1) ADP => dADP. dADP + Thioredoxin disulfide + H2O <=> Thioredoxin + ADP (R02017, EC 1.17.4.1). Catalysed by ribonucleoside-diphosphate reductase subunit M1: rrm1; ribonucleoside-diphosphate reductase subunit M2: rrm2b, rrm2.
(2) dADP => dATP. ATP + dADP <=> ADP + dATP (R01137, EC 2.7.4.6). Catalysed by nucleoside-diphosphate kinase: nme6, nme4, nme1, 100562413, nme7, nme3; adenylate/nucleoside-diphosphate kinase: ak9.
(3) New starting compound: GDP => dGDP. dGDP + Thioredoxin disulfide + H2O <=> GDP + Thioredoxin (R02019, EC 1.17.4.1). Catalysed by ribonucleoside-diphosphate reductase subunit M1: rrm1; ribonucleoside-diphosphate reductase subunit M2: rrm2b, rrm2.
(4) dGDP => dGTP. ATP + dGDP <=> ADP + dGTP (R01857, EC 2.7.4.6). Catalysed by nucleoside-diphosphate kinase: nme6, nme4, nme1, 100562413, nme7, nme3; adenylate/nucleoside-diphosphate kinase: ak9.
(5) New starting compound: CDP => dCDP. dCDP + Thioredoxin disulfide + H2O <=> Thioredoxin + CDP (R02024, EC 1.17.4.1). Catalysed by ribonucleoside-diphosphate reductase subunit M1: rrm1; ribonucleoside-diphosphate reductase subunit M2: rrm2b, rrm2.
(6) dCDP <=> dCTP. ATP + dCDP <=> ADP + dCTP (R02326, EC 2.7.4.6). Catalysed by nucleoside-diphosphate kinase: nme6, nme4, nme1, 100562413, nme7, nme3; adenylate/nucleoside-diphosphate kinase: ak9.
(7) New starting compound: UDP => dUDP. Reaction R02018 (rrm1, rrm2b, rrm2), as in step 1 of reaction sequence 2.
(8) dUDP <=> dUTP. Reaction R02331 (nme6, nme4, nme1, 100562413, nme7, nme3, ak9), as in step 2 of reaction sequence 2.

Further reactions
* (S)-Dihydroorotate <=> Orotate. (S)-Dihydroorotate + Quinone <=> Orotate + Hydroquinone (R01868, EC 1.3.5.2). Catalysed by dihydroorotate dehydrogenase: dhodh (100562179).
* Orotate + 5-Phospho-alpha-D-ribose 1-diphosphate <=> Orotidine 5'-phosphate. Orotidine 5'-phosphate + Diphosphate <=> Orotate + 5-Phospho-alpha-D-ribose 1-diphosphate (R01870, EC 2.4.2.10). Catalysed by uridine monophosphate synthetase: umps (100556619), umps (100557538).
* Orotidine 5'-phosphate => UMP. Orotidine 5'-phosphate <=> UMP + CO2 (R00965, EC 4.1.1.23). Catalysed by uridine monophosphate synthetase: umps.
* UMP => Uridine. UMP + H2O <=> Uridine + Orthophosphate (R00963, EC 3.1.3.5). Catalysed by 5'-nucleotidase: nt5c1a (100556342), nt5c1b (100557663), nt5c (100558071), nt5c2 (100559322), 100562128, nt5m (100568141); 5'-nucleotidase: nt5e (100560818).
* Uridine => UMP. ATP + Uridine <=> ADP + UMP (R00964, EC 2.7.1.48). Catalysed by uridine kinase: uckl1 (100557561), uck2 (100559656), 100562259, uck1 (103282315).
* Uracil <=> Pseudouridine 5'-phosphate. Uracil + D-Ribose 5-phosphate <=> Pseudouridine 5'-phosphate + H2O (R01055, EC 4.2.1.70). Catalysed by pseudouridylate synthase / pseudouridine kinase: 100556121.
* Uridine => UMP. UTP + Uridine <=> UDP + UMP (R00967). Catalysed by uridine kinase: uckl1, uck2, 100562259, uck1.
* Uridine => UMP. GTP + Uridine <=> GDP + UMP (R00968, EC 2.7.1.48). Catalysed by uridine kinase: uckl1, uck2, 100562259, uck1.
* Uridine => UMP. ITP + Uridine <=> IDP + UMP (R00970). Catalysed by uridine kinase: uckl1, uck2, 100562259, uck1.
* Uridine <=> Uracil. Uridine + Orthophosphate <=> Uracil + alpha-D-Ribose 1-phosphate (R01876, EC 2.4.2.3). Catalysed by uridine phosphorylase: upp2 (100562309).
* Uridine => UMP. dGTP + Uridine <=> dGDP + UMP (R01880). Catalysed by uridine kinase: uckl1, uck2, 100562259, uck1.
* Uridine => UMP. dTTP + Uridine <=> dTDP + UMP (R02097). Catalysed by uridine kinase: uckl1, uck2, 100562259, uck1.
* Uridine => UMP. dCTP + Uridine <=> dCDP + UMP (R02327). Catalysed by uridine kinase: uckl1, uck2, 100562259, uck1.
* Uridine => UMP. dUTP + Uridine <=> dUDP + UMP (R02332). Catalysed by uridine kinase: uckl1, uck2, 100562259, uck1.
* UDP => UMP. UDP + H2O <=> UMP + Orthophosphate (R00155, EC 3.6.1.5, 3.6.1.6). Catalysed by apyrase: entpd1 (100553564), entpd3 (100561052), entpd8 (103281931); ectonucleoside triphosphate diphosphohydrolase 5/6: entpd5 (100555642), entpd6 (100561218); soluble calcium-activated nucleotidase 1: cant1 (100563392); ectonucleoside triphosphate diphosphohydrolase 4: entpd4 (100562980).
* dUMP => dUDP. ATP + dUMP <=> ADP + dUDP (R02098, EC 2.7.4.9). Catalysed by dTMP kinase: dtymk.
* dUMP => Deoxyuridine. dUMP + H2O <=> Deoxyuridine + Orthophosphate (R02102, EC 3.1.3.5, 3.1.3.89). Catalysed by 5'-nucleotidase: nt5c1a, nt5c1b, nt5c, nt5c2, 100562128, nt5m; 5'-deoxynucleotidase: hddc2 (100562200); 5'-nucleotidase: nt5e.
* Deoxyuridine => dUMP. ATP + Deoxyuridine <=> ADP + dUMP (R02099, EC 2.7.1.21). Catalysed by thymidine kinase: tk1 (100337530), tk2 (100552410), 100564825.
* Deoxyuridine <=> Uracil. Deoxyuridine + Orthophosphate <=> Uracil + 2-Deoxy-D-ribose 1-phosphate (R02484, EC 2.4.2.3, 2.4.2.4). Catalysed by uridine phosphorylase: upp2; thymidine phosphorylase: tymp (100552690).
* dTMP => Thymidine. dTMP + H2O <=> Thymidine + Orthophosphate (R01569, EC 3.1.3.5, 3.1.3.89). Catalysed by 5'-nucleotidase: nt5c1a, nt5c1b, nt5c, nt5c2, 100562128, nt5m; 5'-deoxynucleotidase: hddc2; 5'-nucleotidase: nt5e.
* Thymidine => dTMP. ATP + Thymidine <=> ADP + dTMP (R01567, EC 2.7.1.21). Catalysed by thymidine kinase: tk1, tk2, 100564825.
* Thymidine <=> Thymine + 2-Deoxy-D-ribose 1-phosphate. Thymidine + Orthophosphate <=> Thymine + 2-Deoxy-D-ribose 1-phosphate (R01570, EC 2.4.2.4). Catalysed by thymidine phosphorylase: tymp.
* dTDP => dTMP. dTDP + H2O <=> dTMP + Orthophosphate (R02092, EC 3.6.1.5). Catalysed by apyrase: entpd1, entpd3, entpd8.
* dTTP => dTDP. dTTP + H2O <=> dTDP + Orthophosphate (R02095, EC 3.6.1.5). Catalysed by apyrase: entpd1, entpd3, entpd8.
* dTTP => dTMP. dTTP + H2O <=> dTMP + Diphosphate (R11323, EC 3.6.1.9, 3.6.1.-). Catalysed by ectonucleotide pyrophosphatase/phosphodiesterase family member 1/3: enpp3 (100562470), enpp1 (100562666); putative bifunctional nucleoside triphosphate pyrophosphatase / methyltransferase: asmtl (100556310).
* UTP => UDP. UTP + H2O <=> UDP + Orthophosphate (R00159, EC 3.6.1.5). Catalysed by apyrase: entpd1, entpd3, entpd8.
* UTP => UMP. UTP + H2O <=> UMP + Diphosphate (R00662, EC 3.6.1.9, 3.6.1.-). Catalysed by ectonucleotide pyrophosphatase/phosphodiesterase family member 1/3: enpp3, enpp1; putative bifunctional nucleoside triphosphate pyrophosphatase / methyltransferase: asmtl.
* CTP => CMP. CTP + H2O <=> CMP + Diphosphate (R00515, EC 3.6.1.9, 3.6.1.-). Catalysed by ectonucleotide pyrophosphatase/phosphodiesterase family member 1/3: enpp3, enpp1; putative bifunctional nucleoside triphosphate pyrophosphatase / methyltransferase: asmtl.
* Cytidine => CMP. ATP + Cytidine <=> ADP + CMP (R00513, EC 2.7.1.48). Catalysed by uridine kinase: uckl1, uck2, 100562259, uck1.
* CMP => Cytidine. CMP + H2O <=> Cytidine + Orthophosphate (R00511, EC 3.1.3.5, 3.1.3.91). Catalysed by 5'-nucleotidase: nt5c1a, nt5c1b, nt5c, nt5c2, 100562128, nt5m; 5'-nucleotidase: nt5e; 7-methylguanosine nucleotidase: nt5c3a (100556785), nt5c3b (100557566).
* Cytidine => CMP. UTP + Cytidine <=> UDP + CMP (R00516). Catalysed by uridine kinase: uckl1, uck2, 100562259, uck1.
* CMP <=> CDP. ATP + CMP <=> ADP + CDP (R00512, EC 2.7.4.14). Catalysed by UMP-CMP kinase: cmpk1; UMP-CMP kinase 2, mitochondrial: cmpk2.
* CDP => CMP. CDP + H2O <=> CMP + Orthophosphate (R00514, EC 3.6.1.5). Catalysed by apyrase: entpd1, entpd3, entpd8.
* dCTP => dCMP. dCTP + H2O <=> dCMP + Diphosphate (R01668, EC 3.6.1.12). Catalysed by dCTP diphosphatase: dctpp1 (100558769).
* dCMP => dUMP. dCMP + H2O <=> dUMP + Ammonia (R01663, EC 3.5.4.12). Catalysed by dCMP deaminase: dctd (100566255).
* dCMP => Deoxycytidine. dCMP + H2O <=> Deoxycytidine + Orthophosphate (R01664, EC 3.1.3.5, 3.1.3.89). Catalysed by 5'-nucleotidase: nt5c1a, nt5c1b, nt5c, nt5c2, 100562128, nt5m; 5'-deoxynucleotidase: hddc2; 5'-nucleotidase: nt5e.
* Deoxycytidine => dCMP. ATP + Deoxycytidine <=> ADP + dCMP (R01666, EC 2.7.1.74). Catalysed by deoxycitidine/deoxyadenosine/deoxyguanosine kinase: dck (100554557), 100557346.
* dCMP <=> dCDP. ATP + dCMP <=> ADP + dCDP (R01665, EC 2.7.4.14). Catalysed by UMP-CMP kinase: cmpk1; UMP-CMP kinase 2, mitochondrial: cmpk2.
* 2'-Deoxy-5-hydroxymethylcytidine-5'-diphosphate => 2'-Deoxy-5-hydroxymethylcytidine-5'-triphosphate. 2'-Deoxy-5-hydroxymethylcytidine-5'-diphosphate + ATP <=> 2'-Deoxy-5-hydroxymethylcytidine-5'-triphosphate + ADP (R00139, EC 2.7.4.6). Catalysed by nucleoside-diphosphate kinase: nme6, nme4, nme1, 100562413, nme7, nme3.
* Deoxycytidine => Deoxyuridine. Deoxycytidine + H2O <=> Deoxyuridine + Ammonia (R02485, EC 3.5.4.5). Catalysed by cytidine deaminase: cda (100566914).
* Cytidine => CMP. GTP + Cytidine <=> GDP + CMP (R00517, EC 2.7.1.48). Catalysed by uridine kinase: uckl1, uck2, 100562259, uck1.
* Cytidine => CMP. dATP + Cytidine <=> dADP + CMP (R01548). Catalysed by uridine kinase: uckl1, uck2, 100562259, uck1.
* Cytidine => Uridine. Cytidine + H2O <=> Uridine + Ammonia (R01878, EC 3.5.4.5). Catalysed by cytidine deaminase: cda.
* Cytidine => CMP. dGTP + Cytidine <=> dGDP + CMP (R02091). Catalysed by uridine kinase: uckl1, uck2, 100562259, uck1.
* Cytidine => CMP. dCTP + Cytidine <=> dCDP + CMP (R02371). Catalysed by uridine kinase: uckl1, uck2, 100562259, uck1.
* Cytidine => CMP. dUTP + Cytidine <=> dUDP + CMP (R02372). Catalysed by uridine kinase: uckl1, uck2, 100562259, uck1.
* CTP => CDP. CTP + H2O <=> CDP + Orthophosphate (R00569, EC 3.6.1.5). Catalysed by apyrase: entpd1, entpd3, entpd8.
* P1,P4-Bis(5'-uridyl) tetraphosphate => UTP. P1,P4-Bis(5'-uridyl) tetraphosphate + H2O <=> UTP + UMP (R00969, EC 3.6.1.17). Catalysed by bis(5'-nucleosidyl)-tetraphosphatase: nudt2 (100565132).
* Pseudouridine => Pseudouridine 5'-phosphate. ATP + Pseudouridine <=> ADP + Pseudouridine 5'-phosphate (R03315, EC 2.7.1.83). Catalysed by pseudouridylate synthase / pseudouridine kinase: 100556121.

Compounds on the reference map, across all species
UDP; DNA; RNA; CMP; CTP; L-Glutamine; UTP; Urea; beta-Alanine; UMP; Uracil; CDP; 5-Phospho-alpha-D-ribose 1-diphosphate; Carbamoyl phosphate; Thymine; Thymidine; 3-Oxopropanoate; dCMP; Orotate; Uridine; (S)-Dihydroorotate; dTDP; dTMP; dUMP; Cytosine; Malonate; 5,6-Dihydrouracil; N-Carbamoyl-L-aspartate; dCTP; dTTP; dUTP; Cytidine; Deoxyuridine; 2-Deoxy-D-ribose 1-phosphate; dCDP; Barbiturate; Deoxycytidine; 3',5'-Cyclic CMP; 3-Hydroxypropanoate; Orotidine 5'-phosphate; Pseudouridine 5'-phosphate; (R)-3-Amino-2-methylpropanoate; dUDP; 3'-UMP; Carbamate; Pseudouridine; Methylmalonate; 2',3'-Cyclic CMP; 2',3'-Cyclic UMP; 5-Methylcytosine; 3-Ureidopropionate; 5-Hydroxymethyldeoxycytidylate; 5-Methylbarbiturate; 3'-CMP; P1,P4-Bis(5'-uridyl) tetraphosphate; 2'-Deoxy-5-hydroxymethylcytidine-5'-diphosphate; 2'-Deoxy-5-hydroxymethylcytidine-5'-triphosphate; 3-Oxo-3-ureidopropanoate; (Z)-3-Ureidoacrylate peracid; (Z)-3-Peroxyaminoacrylate; Aminoacrylate; Ureidoacrylate; 3-Oxo-3-ureidoisobutyrate; (R)-5,6-Dihydrothymine; (R)-3-Ureidoisobutyrate; 3',5'-Cyclic UMP

Name of this pathway: Pyrimidine metabolism - Anolis carolinensis (green anole)
KEGG pathway acs00240
Class: Metabolism > Nucleotide metabolism

Modules complete in this genome
* Pyrimidine degradation, uracil => beta-alanine, thymine => 3-aminoisobutanoate (M00046)
* Pyrimidine ribonucleotide biosynthesis, UMP => UDP/UTP,CDP/CTP (M00052)
* Deoxyribonucleotide biosynthesis, ADP/GDP/CDP/UDP => dATP/dGTP/dCTP/dUTP (M00053)
* Pyrimidine deoxyribonucleotide biosynthesis, UDP => dTTP (M00938)

Related pathways
* Pentose phosphate pathway; Arginine biosynthesis; Alanine, aspartate and glutamate metabolism; Valine, leucine and isoleucine degradation; beta-Alanine metabolism
